Toluene degradation - Kluyvera sp. CRP
KEGG pathway klu00623
Organism: Kluyvera sp. CRP (Prokaryotes > Bacteria > Enterobacteria > Kluyvera)
Derived from the reference map by orthology, which does not show that the pathway is active here.
Class: Metabolism > Xenobiotics biodegradation and metabolism

[Reactions]
- Benzaldehyde => Benzoate. Benzaldehyde + NAD+ + H2O <=> Benzoate + NADH + H+ (R01419, EC 1.2.1.28). Catalysed by benzaldehyde dehydrogenase (NAD): K7B04_16990.
- 3-Hydroxybenzaldehyde => 3-Hydroxybenzoate. 3-Hydroxybenzaldehyde + NAD+ + H2O <=> 3-Hydroxybenzoate + NADH + H+ (R07667, EC 1.2.1.28). Catalysed by benzaldehyde dehydrogenase (NAD): K7B04_16990.
- 4-Hydroxybenzaldehyde => 4-Hydroxybenzoate. 4-Hydroxybenzaldehyde + NAD+ + H2O <=> 4-Hydroxybenzoate + NADH + H+ (R01293, EC 1.2.1.28). Catalysed by benzaldehyde dehydrogenase (NAD): K7B04_16990.
- 4-Methylcatechol => 3-Methyl-cis,cis-hexadienedioate. 4-Methylcatechol + Oxygen <=> 3-Methyl-cis,cis-hexadienedioate (R05299, EC 1.13.11.1). Catalysed by catechol 1,2-dioxygenase: catA (K7B04_19155).
- 3-Methyl-cis,cis-hexadienedioate => 4-Methylmuconolactone. 4-Methylmuconolactone <=> 3-Methyl-cis,cis-hexadienedioate (R05300, EC 5.5.1.1). Catalysed by muconate cycloisomerase: K7B04_19165.
- 3-Methyl-cis,cis-hexadienedioate <=> 3-Methylmuconolactone (R09229, EC 5.5.1.1). Catalysed by muconate cycloisomerase: K7B04_19165.
- 3-Chloro-2-methyldienelactone => 3-Chloro-2-methylmaleylacetate. 3-Chloro-2-methyldienelactone + H2O <=> 3-Chloro-2-methylmaleylacetate (R09220, EC 3.1.1.45). Catalysed by carboxymethylenebutenolidase: K7B04_03870.
- 2-Chloro-5-methyl-cis-dienelactone => 2-Chloro-5-methylmaleylacetate. 2-Chloro-5-methyl-cis-dienelactone + H2O <=> 2-Chloro-5-methylmaleylacetate (R09222, EC 3.1.1.45). Catalysed by carboxymethylenebutenolidase: K7B04_03870.

[Compounds on the reference map, across all species]
Succinyl-CoA; 4-Hydroxybenzoate; Benzoate; 3,4-Dihydroxybenzoate; Benzaldehyde; Benzoyl-CoA; Benzyl alcohol; 3-Hydroxybenzoate; 4-Hydroxybenzaldehyde; Toluene; 3-Cresol; 4-Cresol; o-Cresol; 4-Sulfobenzoate; 2,3-Dihydroxytoluene; 3-Hydroxybenzaldehyde; 3-Hydroxybenzyl alcohol; 3-Methyl-cis,cis-hexadienedioate; 3-Methylmuconolactone; 4-Methylmuconolactone; Toluene-cis-dihydrodiol; Toluene-4-sulfonate; 4-Sulfobenzyl alcohol; 4-Sulfobenzaldehyde; 4-Methylcatechol; Benzylsuccinate; Benzylsuccinyl-CoA; E-Phenylitaconyl-CoA; (2S)-[(R)-Hydroxy(phenyl)methyl]succinyl-CoA; (S)-2-Benzoylsuccinyl-CoA; 2,4-Dimethylphenol; 2,4-Dichlorotoluene; 4,6-Dichloro-3-methyl-cis-1,2-dihydroxycyclohexa-3,5-diene; 4,6-Dichloro-3-methylcatechol; 3,5-Dichloro-2-methylmuconate; 2-Chloro-5-methyl-cis-dienelactone; 2-Chloro-5-methylmaleylacetate; 5-Methylmaleylacetate; 2-Methyl-3-oxoadipate; 3,5-Dichloro-2-methylmuconolactone; 3-Chloro-2-methyldienelactone; 3-Chloro-2-methylmaleylacetate; 4-Methyl-3-oxoadipate-enol-lactone; 4-Methyl-3-oxoadipate; 4-Hydroxy-3-methylbenzaldehyde; 4-Hydroxy-3-methylbenzoate; 4-Hydroxyisophthalate

[Related pathways]
- Benzoate degradation; Xylene degradation
